NDUFAF2: predicted functional interactions
Reactome functional interaction network. Organism: Homo sapiens.

- NDUFAF2 has a predicted functional interaction (classifier score) with TMEM70 (0.89).